A KEGG organism pathway
Organism: Lysinibacillus xylanilyticus (Prokaryotes > Bacteria > Bacilli > Lysinibacillus)
The steps and any description are KEGG's general ones. This genome's genes are matched to them by orthology.
Only part of this genome's gene assignments is listed here.

## Reactions
N6-(1,2-Dicarboxyethyl)-AMP => Fumarate. N6-(1,2-Dicarboxyethyl)-AMP <=> Fumarate + AMP (R01083, EC 4.3.2.2). Catalysed by adenylosuccinate lyase: purB (ACQCPS_23315).

Name of this pathway: Alanine, aspartate and glutamate metabolism - Lysinibacillus xylanilyticus
KEGG pathway lxn00250
Class: Metabolism > Amino acid metabolism
